Tetrahydrofolate interconversion in Dermatophilus congolensis

Class: One-carbon metabolism. Proteins placed by automatic annotation (unreviewed entries).

Member: glycine hydroxymethyltransferase (EC 2.1.2.1). Genes: glyA (SAMEA4475696_01013, A0A239VFJ4)
  (6R)-5,10-methylene-5,6,7,8-tetrahydrofolate + glycine + H2O = (6S)-5,6,7,8-tetrahydrofolate + L-serine [RHEA:15481]
Member: formate--tetrahydrofolate ligase (EC 6.3.4.3). Genes: fhs (SAMEA4475696_01220, A0A239VGX0)
  (6S)-5,6,7,8-tetrahydrofolate + formate + ATP = (6R)-10-formyltetrahydrofolate + ADP + phosphate [RHEA:20221]
Member: methylenetetrahydrofolate dehydrogenase (NADP(+)) (EC 1.5.1.5); methenyltetrahydrofolate cyclohydrolase (EC 3.5.4.9). Genes: folD (SAMEA4475696_00757, A0A239VBN5)
  (6R)-5,10-methylene-5,6,7,8-tetrahydrofolate + NADP(+) = (6R)-5,10-methenyltetrahydrofolate + NADPH [RHEA:22812]
  (6R)-5,10-methenyltetrahydrofolate + H2O = (6R)-10-formyltetrahydrofolate + H(+) [RHEA:23700]
